Organism: Phaseolus vulgaris
Source: PlantRegMap
Method: promoter motif matches that lie in conserved elements or pass the FunTFBS conservation filter

Targets with a functional binding site (FunTFBS) (32):
Phvul.007G101400, Phvul.011G049300, Phvul.007G079900, Phvul.009G262700, Phvul.008G100100, Phvul.001G197000, Phvul.010G026000, Phvul.001G023600, Phvul.003G155500, Phvul.003G104400, Phvul.006G148600, Phvul.003G137600, Phvul.009G227000, Phvul.007G127400, Phvul.002G032400, Phvul.008G126800, Phvul.002G265500, Phvul.009G122600, Phvul.010G066700, Phvul.005G135600, Phvul.006G026700, Phvul.009G184300, Phvul.003G068400, Phvul.011G064200, Phvul.002G025200,
Phvul.006G003300, Phvul.007G030100, Phvul.004G030000, Phvul.002G194500, Phvul.003G118900, Phvul.001G106200, Phvul.001G212000

Targets with a motif in a conserved element (71):
Phvul.011G053900 Phvul.008G058300 Phvul.002G060000 Phvul.001G215100 Phvul.006G077100 Phvul.006G196800 Phvul.009G033400 Phvul.010G049900 Phvul.009G106200 Phvul.008G087900 Phvul.007G071400 Phvul.004G148800 Phvul.008G191000 Phvul.010G018900 Phvul.002G319700 Phvul.005G146000 Phvul.002G285800 Phvul.011G054000 Phvul.007G149900 Phvul.004G152600 Phvul.005G057700 Phvul.006G103500 Phvul.002G275000 Phvul.009G184100 Phvul.005G139300
Phvul.002G103400 Phvul.009G101300 Phvul.001G106900 Phvul.006G124600 Phvul.004G069600 Phvul.002G092100 Phvul.005G171000 Phvul.011G014500 Phvul.009G031400 Phvul.005G008800 Phvul.001G218600 Phvul.002G030100 Phvul.010G100500 Phvul.003G030700 Phvul.002G318100 Phvul.005G036900 Phvul.009G116100 Phvul.011G019800 Phvul.003G134100 Phvul.002G075600 Phvul.001G035100 Phvul.009G245000 Phvul.011G123800 Phvul.002G139700 Phvul.005G071300
Phvul.004G134400 Phvul.008G245600 Phvul.010G013300 Phvul.005G022000 Phvul.003G265100 Phvul.004G131400 Phvul.007G167500 Phvul.011G120600 Phvul.001G247300 Phvul.011G069800 Phvul.011G121000 Phvul.003G240900 Phvul.001G060600 Phvul.002G287300 Phvul.002G126400 Phvul.009G091100 Phvul.003G265000 Phvul.005G127200 Phvul.002G111200 Phvul.011G015500 Phvul.011G066900

Regulon: Phvul.006G123000 targets
